Pentose phosphate pathway in Anaerobium acetethylicum

Class: Carbohydrate degradation. Proteins placed by automatic annotation (unreviewed entries).

Sub-pathway: D-glyceraldehyde 3-phosphate and beta-D-fructose 6-phosphate from D-ribose 5-phosphate and D-xylulose 5-phosphate (non-oxidative stage)
Step 2 of 3: transaldolase (EC 2.2.1.2). Genes: tal (SAMN05421730_103542, A0A1D3TXW4)
  D-sedoheptulose 7-phosphate + D-glyceraldehyde 3-phosphate = D-erythrose 4-phosphate + beta-D-fructose 6-phosphate [RHEA:17053]
